Organism: Nakamurella alba. Proteins placed by automatic annotation (unreviewed entries).

Sub-pathway: L-seryl-tRNA(Sec) from L-serine and tRNA(Sec)
Step 1 of 1: serine--tRNA ligase (EC 6.1.1.11). Genes: serS (GIS00_16820, A0A7K1FN91)
  tRNA(Ser) + L-serine + ATP = L-seryl-tRNA(Ser) + AMP + diphosphate + H(+) [RHEA:12292]
  tRNA(Sec) + L-serine + ATP = L-seryl-tRNA(Sec) + AMP + diphosphate + H(+) [RHEA:42580]

Pathway: selenocysteinyl-tRNA(Sec) biosynthesis (aminoacyl-trna biosynthesis) in Nakamurella alba.
